# alpha-Linolenic acid metabolism - Chaetura pelagica (chimney swift)
KEGG pathway cpea00592
Organism: Chaetura pelagica (chimney swift) (Eukaryotes > Animals > Birds > other Neoaves)
Projected from a reference pathway through KEGG orthologs, so not all of it need apply to this organism.
Class: Metabolism > Lipid metabolism

[Reactions]
* OPC8-CoA => trans-2-Enoyl-OPC8-CoA. OPC8-CoA + FAD <=> trans-2-Enoyl-OPC8-CoA + FADH2 (R07888, EC 1.3.3.6). Catalysed by acyl-CoA oxidase: ACOX3 (104391049), ACOX1 (104393238).
* 3-Oxo-OPC8-CoA => OPC6-CoA. OPC6-CoA + Acetyl-CoA <=> CoA + 3-Oxo-OPC8-CoA (R07891, EC 2.3.1.16). Catalysed by acetyl-CoA acyltransferase 1: ACAA1 (104396173).
* OPC6-CoA => trans-2-Enoyl-OPC6-CoA. OPC6-CoA + FAD <=> trans-2-Enoyl-OPC6-CoA + FADH2 (R07892, EC 1.3.3.6). Catalysed by acyl-CoA oxidase: ACOX3, ACOX1.
* 3-Oxo-OPC6-CoA => OPC4-CoA. OPC4-CoA + Acetyl-CoA <=> CoA + 3-Oxo-OPC6-CoA (R07895, EC 2.3.1.16). Catalysed by acetyl-CoA acyltransferase 1: ACAA1.
* OPC4-CoA => trans-2-Enoyl-OPC4-CoA. OPC4-CoA + FAD <=> trans-2-Enoyl-OPC4-CoA + FADH2 (R07896, EC 1.3.3.6). Catalysed by acyl-CoA oxidase: ACOX3, ACOX1.
* 3-Oxo-OPC4-CoA => (+)-7-Isojasmonic acid CoA. (+)-7-Isojasmonic acid CoA + Acetyl-CoA <=> CoA + 3-Oxo-OPC4-CoA (R07899, EC 2.3.1.16). Catalysed by acetyl-CoA acyltransferase 1: ACAA1.
* (9Z,12Z,15Z)-Octadecatrienoic acid => Stearidonic acid. (9Z,12Z,15Z)-Octadecatrienoic acid + Reduced acceptor + Oxygen <=> Stearidonic acid + Acceptor + 2 H2O (R07861, EC 1.14.19.-). Catalysed by acyl-CoA 6-desaturase (Delta-6 desaturase): FADS2 (104397494).
* Phosphatidylcholine => (9Z,12Z,15Z)-Octadecatrienoic acid. Phosphatidylcholine + H2O <=> 1-Acyl-sn-glycero-3-phosphocholine + (9Z,12Z,15Z)-Octadecatrienoic acid (R07859, EC 3.1.1.4). Catalysed by secretory phospholipase A2: 104389295, PLA2G12A (104394506), PLA2G1B (104395152), 104387071, 104387073, 104387108, PLA2G12B (104387626), PLA2G10 (104393693); cytosolic phospholipase A2: 104390438, 104390440, 104390477, 104390480, 104390481, 104390482, 104390483, 104390485, PLA2G4F (104390486), PLA2G4A (104388912); calcium-independent phospholipase A2: PLA2G6 (104393820).
